A KEGG organism pathway
Organism: Athene noctua (little owl) (Eukaryotes > Animals > Birds > Strigiformes)
The steps and any description are KEGG's general ones. This genome's genes are matched to them by orthology.
Only part of this genome's gene assignments is listed here.

Reaction sequence 1:
1) L-Glutamate => 4-Aminobutanoate. L-Glutamate <=> 4-Aminobutanoate + CO2 (R00261, EC 4.1.1.15). Catalysed by glutamate decarboxylase: GAD2 (141957889), GAD1 (141962492).
2) 4-Aminobutanoate <=> Succinate semialdehyde. 4-Aminobutanoate + 2-Oxoglutarate <=> Succinate semialdehyde + L-Glutamate (R01648, EC 2.6.1.19). Catalysed by 4-aminobutyrate aminotransferase / (S)-3-amino-2-methylpropionate transaminase: ABAT (141966397).
3) Succinate semialdehyde => Succinate. Succinate semialdehyde + NAD+ + H2O <=> Succinate + NADH + H+ (R00713, EC 1.2.1.24). Catalysed by succinate-semialdehyde dehydrogenase: ALDH5A1 (141957765).

Further reactions:
L-Glutamate <=> Ammonia + 2-Oxoglutarate. L-Glutamate + NAD+ + H2O <=> 2-Oxoglutarate + Ammonia + NADH + H+ (R00243, EC 1.4.1.3). Catalysed by glutamate dehydrogenase (NAD(P)+): GLUD1 (141969015).
L-Glutamate <=> Ammonia + 2-Oxoglutarate. L-Glutamate + NADP+ + H2O <=> 2-Oxoglutarate + Ammonia + NADPH + H+ (R00248, EC 1.4.1.3). Catalysed by glutamate dehydrogenase (NAD(P)+): GLUD1.
L-Glutamate => L-Glutamine. ATP + L-Glutamate + Ammonia <=> ADP + Orthophosphate + L-Glutamine (R00253, EC 6.3.1.2). Catalysed by glutamine synthetase: GLUL (141960815), 141968708.
L-Glutamine => Ammonia + L-Glutamate. L-Glutamine + H2O <=> L-Glutamate + Ammonia (R00256, EC 3.5.1.2, 6.3.5.5). Catalysed by glutaminase: GLS (141962463); carbamoyl-phosphate synthase / aspartate carbamoyltransferase / dihydroorotase: CAD (141955314).
Ammonia => Carbamoyl phosphate. 2 ATP + Ammonia + CO2 + H2O <=> 2 ADP + Orthophosphate + Carbamoyl phosphate (R00149, EC 6.3.4.16). Catalysed by carbamoyl-phosphate synthase (ammonia): CPS1 (141962501).
L-Glutamine => Carbamoyl phosphate. 2 ATP + L-Glutamine + HCO3- + H2O <=> 2 ADP + Orthophosphate + L-Glutamate + Carbamoyl phosphate (R00575, EC 6.3.5.5). Catalysed by carbamoyl-phosphate synthase / aspartate carbamoyltransferase / dihydroorotase: CAD.
2-Oxoglutaramate => 2-Oxoglutarate. 2-Oxoglutaramate + H2O <=> 2-Oxoglutarate + Ammonia (R00269, EC 3.5.1.3). Catalysed by omega-amidase: NIT2 (141957103).
L-Glutamine => D-Glucosamine 6-phosphate. L-Glutamine + D-Fructose 6-phosphate <=> L-Glutamate + D-Glucosamine 6-phosphate (R00768, EC 2.6.1.16). Catalysed by glutamine---fructose-6-phosphate transaminase (isomerizing): GFPT2 (141964885), GFPT1 (141971162).
L-Glutamine => 5-Phosphoribosylamine. 5-Phosphoribosylamine + Diphosphate + L-Glutamate <=> L-Glutamine + 5-Phospho-alpha-D-ribose 1-diphosphate + H2O (R01072, EC 2.4.2.14). Catalysed by amidophosphoribosyltransferase: PPAT (141960111).
L-Alanine => Pyruvate. L-Alanine + Glyoxylate <=> Pyruvate + Glycine (R00369, EC 2.6.1.44). Catalysed by alanine-glyoxylate transaminase / (R)-3-amino-2-methylpropionate-pyruvate transaminase: AGXT2 (141973783).
2-Oxosuccinamate => Oxaloacetate. 2-Oxosuccinamate + H2O <=> Oxaloacetate + Ammonia (R00348, EC 3.5.1.3). Catalysed by omega-amidase: NIT2.
L-Aspartate <=> Oxaloacetate. L-Aspartate + 2-Oxoglutarate <=> Oxaloacetate + L-Glutamate (R00355, EC 2.6.1.1). Catalysed by aspartate aminotransferase, mitochondrial: GOT2 (141963779).
D-Aspartate => Oxaloacetate. D-Aspartate + H2O + Oxygen <=> Oxaloacetate + Ammonia + Hydrogen peroxide (R00359, EC 1.4.3.1). Catalysed by D-aspartate oxidase: DDO (141968585).
L-Asparagine => L-Aspartate. L-Asparagine + H2O <=> L-Aspartate + Ammonia (R00485, EC 3.5.1.1). Catalysed by L-asparaginase / beta-aspartyl-peptidase: ASRGL1 (141956009).
L-Aspartate => N-Acetyl-L-aspartate. Acetyl-CoA + L-Aspartate <=> CoA + N-Acetyl-L-aspartate (R00487, EC 2.3.1.17). Catalysed by aspartate N-acetyltransferase: ASPNAT (141959570).
L-Aspartate <=> L-Asparagine. ATP + L-Aspartate + L-Glutamine + H2O <=> AMP + Diphosphate + L-Asparagine + L-Glutamate (R00578, EC 6.3.5.4). Catalysed by asparagine synthase (glutamine-hydrolysing): ASNS (141957974).
L-Aspartate => N6-(1,2-Dicarboxyethyl)-AMP. GTP + IMP + L-Aspartate <=> GDP + Orthophosphate + N6-(1,2-Dicarboxyethyl)-AMP (R01135, EC 6.3.4.4). Catalysed by adenylosuccinate synthase: ADSS1 (141961663), ADSS2 (141969583).
N6-(1,2-Dicarboxyethyl)-AMP => Fumarate. N6-(1,2-Dicarboxyethyl)-AMP <=> Fumarate + AMP (R01083, EC 4.3.2.2). Catalysed by adenylosuccinate lyase: ADSL (141959110).
L-Aspartate => N-Carbamoyl-L-aspartate. Carbamoyl phosphate + L-Aspartate <=> Orthophosphate + N-Carbamoyl-L-aspartate (R01397, EC 2.1.3.2). Catalysed by carbamoyl-phosphate synthase / aspartate carbamoyltransferase / dihydroorotase: CAD.
L-Aspartate => N-(L-Arginino)succinate. ATP + L-Citrulline + L-Aspartate <=> AMP + Diphosphate + N-(L-Arginino)succinate (R01954, EC 6.3.4.5). Catalysed by argininosuccinate synthase: ASS1 (141968798).
N-Acetylaspartylglutamate => N-Acetyl-L-aspartate. N-Acetylaspartylglutamate + H2O <=> N-Acetyl-L-aspartate + L-Glutamate (R10687, EC 3.4.17.21). Catalysed by glutamate carboxypeptidase II (folate hydrolase 1): 141973708.
N-Acetylaspartylglutamylglutamate => N-Acetylaspartylglutamate. N-Acetylaspartylglutamylglutamate + H2O <=> N-Acetylaspartylglutamate + L-Glutamate (R10688, EC 3.4.17.21). Catalysed by glutamate carboxypeptidase II (folate hydrolase 1): 141973708.

The pathway described above: Alanine, aspartate and glutamate metabolism - Athene noctua (little owl)
KEGG pathway anoc00250
Class: Metabolism > Amino acid metabolism

Modules complete in this genome:
GABA (gamma-Aminobutyrate) shunt (M00027)
